Lipoprotein biosynthesis (N-acyl transfer) in Leptospira kirschneri str. 200802841

Class: Protein modification. Proteins placed by automatic annotation (unreviewed entries).

Member: apolipoprotein N-acyltransferase (EC 2.3.1.269). Genes: lnt (LEP1GSC131_1825, A0A828Y2K0), lnt (LEP1GSC131_4231, A0A828Y9Q3)
  N-terminal S-1,2-diacyl-sn-glyceryl-L-cysteinyl-[lipoprotein] + a glycerophospholipid = N-acyl-S-1,2-diacyl-sn-glyceryl-L-cysteinyl-[lipoprotein] + a 2-acyl-sn-glycero-3-phospholipid + H(+) [RHEA:48228]
